Organism: Asanoa hainanensis. Proteins placed by automatic annotation (unreviewed entries).

Sub-pathway: L-homocysteine from S-adenosyl-L-homocysteine
Step 1 of 1: adenosylhomocysteinase (EC 3.13.2.1). Genes: ahcY (SAMN05421812_102364, A0A239IGE6), ahcY (SAMN05421812_12271, A0A239PEL1)
  S-adenosyl-L-homocysteine + H2O = L-homocysteine + adenosine [RHEA:21708]

Pathway: L-homocysteine biosynthesis (amino-acid biosynthesis) in Asanoa hainanensis.
